Pathway: ABC transporters - Deinococcus radiodurans
KEGG pathway dra02010
Organism: Deinococcus radiodurans (Prokaryotes > Bacteria > Deinococcota > Deinococcus)
Projected from a reference pathway through KEGG orthologs, so not all of it need apply to this organism.
Class: Environmental Information Processing > Membrane transport

## Interactions and regulation (reference wiring, genes placed by orthology)
Orthophosphate is linked to the complex of DR_A0160 [pstB] + DR_A0159 [pstA] + DR_A0158 [pstC] + DR_A0157 [pstS] (relation type not given).
Alkanesulfonate is linked to the complex of DR_2198 [ssuB] + DR_2197 [ssuC] + DR_1277 [ssuA]/DR_1655 [ssuA] (relation type not given).
Sodium cation is linked to the complex of DR_0927 [natA] + DR_0926 [natB] (relation type not given).
Hemine is linked to the complex of DR_A0280 [hrtA] + DR_A0279 [hrtB] (relation type not given).
Spermidine/Putrescine is linked to the complex of DR_1302 [potA] + DR_1303 [potB] + DR_1304 [potC] + DR_1305 [potD] (relation type not given).
Thiamine is linked to the complex of DR_0062 [thiQ] + DR_2488 [thiP] + DR_0262 [thiB] (relation type not given).
Molybdate is linked to the complex of DR_2145 [modF] + DR_A0168 [modB] + DR_A0169 [modA] (relation type not given).
L-Cystine is linked to the complex of DR_0565 [tcyB] + DR_0564 [tcyA] (relation type not given).
Lipoprotein is linked to the complex of DR_2192 [lolD] + DR_0487 [lolC_E_F] (relation type not given).
Lipopolysaccharide is linked to the complex of DR_2134 [lptB] + DR_1075 [lptG]/DR_2430 [lptG] + DR_2431 [lptF] (relation type not given).
Heme is linked to the complex of DR_0406 [ccmA] + DR_0407 [ccmB] + DR_0348 [ccmC] (relation type not given).
Maltose/Maltodextrin is linked to DR_2153 [msmX] (relation type not given).
Betaine/Choline/L-Proline is linked to the complex of DR_A0137 [opuA] + DR_A0136 [opuBD]/DR_A0138 [opuBD] + DR_A0135 [opuC] (relation type not given).
Galactose oligosaccharide/Cyclomaltodextrin/Maltodextrin is linked to the complex of DR_2153 [msmX] + DR_0563 [ganQ] + DR_0562 [ganP] + DR_0561 [cycB] (relation type not given).
L-Valine/L-Leucine/L-Isoleucine is linked to the complex of DR_0284 [livF] group (DR_0284 [livF], DR_1034 [livF], DR_2118 [livF], DR_A0260 [livF]) + DR_A0261 [livG] group (DR_A0261 [livG], DR_0283 [livG], DR_1035 [livG], DR_2119 [livG]) + DR_0282 [livM] group (DR_0282 [livM], DR_1036 [livM], DR_2120 [livM], DR_A0261 [livG]) + DR_0281 [livH] group (DR_0281 [livH], DR_1037 [livH], DR_2121 [livH], DR_A0262 [livH]) + DR_0280 [livK] group (DR_0280 [livK], DR_0788 [livK], DR_1038 [livK], DR_2122 [livK], DR_A0263 [livK]) (relation type not given).
Melibiose/Raffinose/Isomaltotriose is linked to DR_2153 [msmX] (relation type not given).
Mannitol/D-Sorbitol is linked to DR_2153 [msmX] (relation type not given).
D-Methionine is linked to the complex of DR_1356 [metN] + DR_1357 [metI] + DR_1358 [metQ]/DR_1359 [metQ] (relation type not given).
Urea is linked to the complex of DR_A0324 [urtE] + DR_A0323 [urtD] + DR_A0322 [urtC] + DR_A0321 [urtB] + DR_A0320 [urtA] (relation type not given).
Sucrose/Maltose/alpha,alpha-Trehalose is linked to DR_2153 [msmX] (relation type not given).
alpha,alpha-Trehalose/Maltose is linked to the complex of DR_1436 [thuG] + DR_1437 [thuF] + DR_1438 [thuE] (relation type not given).
Cellobiose is linked to DR_2153 [msmX] (relation type not given).
alpha-1,5-L-Arabinobiose/alpha-1,5-L-Arabinotriose/alpha-1,5-L-Arabinotetraose is linked to DR_2153 [msmX] (relation type not given).
Chitobiose is linked to DR_2153 [msmX] (relation type not given).
Fe(III)dicitrate is linked to the complex of DR_B0123 [fecC] + DR_B0121 [fecE] + DR_B0122 [fecD] (relation type not given).
D-Glucose/D-Mannose is linked to DR_2153 [msmX] (relation type not given).
Adenosine/Inosine/Uridine is linked to the complex of DR_2070 [bmpA] + DR_0251 [nupC] + DR_0957 [nupA] + DR_0250 [nupB] (relation type not given).
Biotin is linked to the complex of DR_2468 [bioN] + DR_2469 [bioM]/DR_A0269 [bioM] + DR_2470 [bioY] (relation type not given).
Biotin is linked to DR_2470 [bioY] (relation type not given).

## Genes
DR_1277: ABC transporter periplasmic substrate-binding protein [K15553]
DR_1655: ABC transporter periplasmic substrate-binding protein [K15553]
DR_2197: ABC transporter permease [K15554]
DR_2198: ABC transporter ATP-binding protein [K15555; EC 7.6.2.14]
DR_A0169: molybdenum ABC transporter periplasmic molybdate-binding protein [K02020]
DR_A0168: molybdenum ABC transporter permease [K02018]
DR_2145: ABC transporter ATP-binding protein [K05776]
DR_0262: ABC transporter periplasmic substrate-binding protein [K02064]
DR_2488: ABC transporter permease [K02063]
DR_0062: ABC transporter ATP-binding protein [K02062; EC 7.6.2.15]
DR_1305: spermidine/putrescine ABC transporter periplasmic spermidine/putrescine-binding protein [K11069]
DR_1304: spermidine/putrescine ABC transporter permease [K11070]
DR_1303: spermidine/putrescine ABC transporter permease [K11071]
DR_1302: spermidine/putrescine ABC transporter ATP-binding protein [K11072; EC 7.6.2.11]
DR_A0135: ABC transporter periplasmic substrate-binding protein [K05845]
DR_A0136: amino acid ABC transporter permease [K05846]
DR_A0138: amino acid ABC transporter permease [K05846]
DR_A0137: amino acid ABC transporter ATP-binding protein [K05847; EC 7.6.2.9]
DR_2153: sugar ABC transportor, ATP-binding protein [K10112; EC 7.5.2.-]
DR_0561: maltose ABC transporter periplasmic maltose-binding protein [K15770]
DR_0562: maltose ABC transporter permease [K15771]
DR_0563: maltose ABC transporter permease [K15772]
DR_1438: ABC transporter [K10236]
DR_1437: ABC transporter permease [K10237]
DR_1436: ABC transporter permease [K10238]
DR_2070: membrane lipoprotein [K07335]
DR_0250: hypothetical protein [K23535]
DR_0251: hypothetical protein [K23536]
DR_0957: sugar ABC transporter ATP-binding protein [K23537]
DR_A0157: phosphate ABC transporter periplasmic phosphate-binding protein [K02040]
DR_A0158: phosphate ABC transporter permease [K02037]
DR_A0159: phosphate ABC transporter permease [K02038]
DR_A0160: phosphate ABC transporter ATP-binding protein [K02036; EC 7.3.2.1]
DR_0564: amino acid ABC transporter periplasmic amino acid-binding protein [K02424]
DR_0565: amino acid ABC transporter permease [K10009]
DR_0280: branched-chain amino acid ABC transporter periplasmic amino acid-binding protein [K01999]
DR_0788: branched-chain amino acid ABC transporter periplasmic amino acid-binding protein [K01999]
DR_1038: branched-chain amino acid ABC transporter periplasmic amino acid-binding protein [K01999]
DR_2122: branched-chain amino acid ABC transporter periplasmic amino acid-binding protein [K01999]
DR_A0263: branched-chain amino acid ABC transporter periplasmic amino acid-binding protein [K01999]
DR_0281: branched-chain amino acid ABC transporter permease [K01997]
DR_1037: branched-chain amino acid ABC transporter permease [K01997]
DR_2121: branched-chain amino acid ABC transporter permease [K01997]
DR_A0262: branched-chain amino acid ABC transporter permease [K01997]
DR_0282: branched-chain amino acid ABC transporter permease [K01998]
DR_1036: branched-chain amino acid ABC transporter permease [K01998]
DR_2120: branched-chain amino acid ABC transporter permease [K01998]
DR_A0261: branched-chain amino acid ABC transporter ATP binding protein [K01995, K01998]
DR_0283: ABC transporter ATP-binding protein [K01995]
DR_1035: ABC transporter ATP-binding protein [K01995]
DR_2119: ABC transporter ATP-binding protein [K01995]
DR_0284: ABC transporter ATP-binding protein [K01996]
DR_1034: ABC transporter ATP-binding protein [K01996]
DR_2118: ABC transporter ATP-binding protein [K01996]
DR_A0260: branched-chain amino acid ABC transporter ATP-binding protein [K01996]
DR_1358: outer membrane protein [K02073]
DR_1359: outer membrane protein [K02073]
DR_1357: ABC transporter permease [K02072]
DR_1356: ABC transporter ATP-binding protein [K02071]
DR_A0320: urea/short-chain amide ABC transporter periplasmic urea/short-chain amide-binding protein [K11959]
DR_A0321: urea/short-chain amide ABC transporter permease [K11960]
DR_A0322: urea/short chain-amide ABC transporter permease [K11961]
DR_A0323: urea/short-chain amide ABC transporter ATP-binding protein [K11962]
DR_A0324: urea/short-chain amide ABC transporter ATP-binding protein [K11963]
DR_B0122: iron ABC transporter permease [K23182]
DR_B0123: iron ABC transporter permease [K23183]
DR_B0121: iron ABC transporter ATP-binding protein [K23184; EC 7.2.2.18]
DR_2470: biotin synthase [K03523]
DR_2468: hypothetical protein [K16783]
DR_2469: ABC transporter ATP-binding protein [K16784; EC 7.6.2.-]
DR_A0269: hypothetical protein [K16784; EC 7.6.2.-]
DR_0926: sodium extrusion protein NatB [K09696]
DR_0927: sodium extrusion protein NatA [K09697; EC 7.2.2.4]
DR_A0279: hypothetical protein [K09813]
DR_A0280: ABC transporter, ATP-binding protein [K09814; EC 7.6.2.-]
DR_0487: hypothetical protein [K09808]
DR_2192: ABC transporter ATP-binding protein [K09810; EC 7.6.2.-]
DR_0348: cytochrome c-type biogenesis heme exporter protein C [K02195]
DR_0407: cytochrome c-type biogenesis heme exporter protein B [K02194]
DR_0406: ABC transporter ATP-binding protein [K02193; EC 7.6.2.5]
DR_2431: hypothetical protein [K07091]
DR_1075: hypothetical protein [K11720]
DR_2430: hypothetical protein [K11720]
DR_2134: ABC transporter ATP-binding protein [K06861; EC 7.5.2.5]
DR_1550: ftsE protein [K09811, K09812]
DR_A0349: ABC transporter ATP-binding protein [K11085; EC 7.5.2.6]
DR_2051: ABC transporter ATP-binding protein [K18889]
DR_2052: ABC transporter ATP-binding protein [K18890]
